Carbapenem biosynthesis - Edwardsiella hoshinae
KEGG pathway eho00332
Organism: Edwardsiella hoshinae (Prokaryotes > Bacteria > Enterobacteria > Edwardsiella)
Derived from the reference map by orthology, which does not show that the pathway is active here.
Only part of this genome's gene assignments is listed here.
Class: Metabolism > Biosynthesis of other secondary metabolites

Reactions:
  L-Glutamate => L-Glutamyl 5-phosphate. ATP + L-Glutamate <=> ADP + L-Glutamyl 5-phosphate (R00239, EC 2.7.2.11). Catalysed by glutamate 5-kinase: A9798_12575.
  L-Glutamyl 5-phosphate => L-Glutamate 5-semialdehyde. L-Glutamate 5-semialdehyde + Orthophosphate + NADP+ <=> L-Glutamyl 5-phosphate + NADPH + H+ (R03313, EC 1.2.1.41). Catalysed by glutamate-5-semialdehyde dehydrogenase: A9798_12570.
